Butanoate metabolism - Curtobacterium aetherium
KEGG pathway cuf00650
Organism: Curtobacterium aetherium (Prokaryotes > Bacteria > Actinomycetota > Curtobacterium)
Derived from the reference map by orthology, which does not show that the pathway is active here.
Only part of this genome's gene assignments is listed here.
Class: Metabolism > Carbohydrate metabolism

[Reactions]
* Succinate <=> Fumarate. Quinone + Succinate <=> Hydroquinone + Fumarate (R02164, EC 1.3.5.1). Catalysed by succinate dehydrogenase cytochrome b subunit: sdhC (KM842_02850); succinate dehydrogenase membrane anchor subunit: sdhD (KM842_02845).
* Pyruvate => (S)-2-Acetolactate. (S)-2-Acetolactate + CO2 <=> 2 Pyruvate (R00226, EC 2.2.1.6). Catalysed by acetolactate synthase I/III small subunit: ilvN (KM842_03395).
* Diacetyl => (S)-Acetoin. Diacetyl + NADH + H+ <=> (S)-Acetoin + NAD+ (R09078, EC 1.1.1.304). Catalysed by meso-butanediol dehydrogenase / (S,S)-butanediol dehydrogenase / diacetyl reductase: KM842_14110.
* (S)-Acetoin <=> (S,S)-Butane-2,3-diol. (S,S)-Butane-2,3-diol + NAD+ <=> (S)-Acetoin + NADH + H+ (R03707, EC 1.1.1.76). Catalysed by meso-butanediol dehydrogenase / (S,S)-butanediol dehydrogenase / diacetyl reductase: KM842_14110.
* meso-2,3-Butanediol <=> (R)-Acetoin. meso-2,3-Butanediol + NAD+ <=> (R)-Acetoin + NADH + H+ (R10505, EC 1.1.1.-). Catalysed by meso-butanediol dehydrogenase / (S,S)-butanediol dehydrogenase / diacetyl reductase: KM842_14110.
